Pathway: Ribosome - Tatumella ptyseos
KEGG pathway tpty03010
Organism: Tatumella ptyseos (Prokaryotes > Bacteria > Enterobacteria > Tatumella)
Genes are placed on KEGG's reference pathway by orthology. The organism may not use every step.
Class: Genetic Information Processing > Translation

Genes
  NCTC11468_00168: 16S ribosomal RNA [K01977]
  NCTC11468_00209: 16S ribosomal RNA [K01977]
  NCTC11468_02925: 16S ribosomal RNA [K01977]
  NCTC11468_02996: 16S ribosomal RNA [K01977]
  NCTC11468_03457: 16S ribosomal RNA [K01977]
  NCTC11468_03663: 16S ribosomal RNA [K01977]
  NCTC11468_03776: 16S ribosomal RNA [K01977]
  NCTC11468_00170: 23S ribosomal RNA [K01980]
  NCTC11468_00212: 23S ribosomal RNA [K01980]
  NCTC11468_02922: 23S ribosomal RNA [K01980]
  NCTC11468_02994: 23S ribosomal RNA [K01980]
  NCTC11468_03455: 23S ribosomal RNA [K01980]
  NCTC11468_03661: 23S ribosomal RNA [K01980]
  NCTC11468_03773: 23S ribosomal RNA [K01980]
  NCTC11468_00171: 5S ribosomal RNA [K01985]
  NCTC11468_00213: 5S ribosomal RNA [K01985]
  NCTC11468_02921: 5S ribosomal RNA [K01985]
  NCTC11468_02993: 5S ribosomal RNA [K01985]
  NCTC11468_03452: 5S ribosomal RNA [K01985]
  NCTC11468_03454: 5S ribosomal RNA [K01985]
  NCTC11468_03660: 5S ribosomal RNA [K01985]
  NCTC11468_03772: 5S ribosomal RNA [K01985]
  rpsA (NCTC11468_01349): 30S ribosomal protein S1 [K02945]
  rpsB (NCTC11468_03028): 30S ribosomal protein S2 [K02967]
  rpsC (NCTC11468_00133): 30S ribosomal protein S3 [K02982]
  rpsD (NCTC11468_00151): 30S ribosomal protein S4 [K02986]
  rpsE (NCTC11468_00144): 30S ribosomal protein S5 [K02988]
  rpsF (NCTC11468_03262): 30S ribosomal protein S6 [K02990]
  rpsG (NCTC11468_00120): 30S ribosomal protein S7 [K02992]
  rpsH (NCTC11468_00141): 30S ribosomal protein S8 [K02994]
  rpsI (NCTC11468_00265): 30S ribosomal protein S9 [K02996]
  rpsJ (NCTC11468_00126): 30S ribosomal protein S10 [K02946]
  rpsK (NCTC11468_00150): 30S ribosomal protein S11 [K02948]
  rpsL (NCTC11468_00119): 30S ribosomal protein S12 [K02950]
  rpsN (NCTC11468_00140): 30S ribosomal protein S14 [K02954]
  rpsP (NCTC11468_00986): 30S ribosomal protein S16 [K02959]
  rpsQ (NCTC11468_00136): 30S ribosomal protein S17 [K02961]
  rpsR (NCTC11468_03260): 30S ribosomal protein S18 [K02963]
  rpsS (NCTC11468_00131): 30S ribosomal protein S19 [K02965]
  rpsT (NCTC11468_03143): 30S ribosomal protein S20 [K02968]
  rpsU (NCTC11468_00583): 30S ribosomal protein S21 [K02970]
  rplA (NCTC11468_00186): 50S ribosomal protein L1 [K02863]
  rplB (NCTC11468_00130): 50S ribosomal protein L2 [K02886]
  rplC (NCTC11468_00127): 50S ribosomal protein L3 [K02906]
  rplD (NCTC11468_00128): 50S ribosomal protein L4 [K02926]
  rplE (NCTC11468_00139): 50S ribosomal protein L5 [K02931]
  rplF (NCTC11468_00142): 50S ribosomal protein L6 [K02933]
  rplI (NCTC11468_03259): 50S ribosomal protein L9 [K02939]
  rplJ (NCTC11468_00187): 50S ribosomal protein L8 [K02864]
  rplK (NCTC11468_00185): 50S ribosomal protein L11 [K02867]
  rplL (NCTC11468_00188): L8 [K02935]
  rplM (NCTC11468_00264): 50S ribosomal protein L13 [K02871]
  rplN (NCTC11468_00137): 50S ribosomal protein L14 [K02874]
  rplO (NCTC11468_00146): 50S ribosomal protein L15 [K02876]
  rplP (NCTC11468_00134): 50S ribosomal protein L16 [K02878]
  rplQ (NCTC11468_00153): 50S ribosomal protein L17 [K02879]
  rplR (NCTC11468_00143): 50S ribosomal protein L18 [K02881]
  rplS (NCTC11468_00989): 50S ribosomal protein L19 [K02884]
  rplT (NCTC11468_01735): 50S ribosomal protein L20 [K02887]
  rplU (NCTC11468_00295): 50S ribosomal protein L21 [K02888]
  rplV (NCTC11468_00132): 50S ribosomal protein L22 [K02890]
  rplW (NCTC11468_00129): 50S ribosomal protein L23 [K02892]
  rplX (NCTC11468_00138): 50S ribosomal protein L24 [K02895]
  rplY (NCTC11468_02457): 50S ribosomal protein L25 [K02897]
  rpmA (NCTC11468_00296): 50S ribosomal protein L27 [K02899]
  rpmB (NCTC11468_03735): 50S ribosomal protein L28 [K02902]
  rpmC (NCTC11468_00135): 50S ribosomal protein L29 [K02904]
  rpmD (NCTC11468_00145): 50S ribosomal protein L30 [K02907]
  rpmE2 (NCTC11468_01092): 50S ribosomal protein L31 type B [K02909]
  rpmE (NCTC11468_03684): 50S ribosomal protein L31 [K02909]
  rpmF (NCTC11468_01499): 50S ribosomal protein L32 [K02911]
  rpmG (NCTC11468_03734): 50S ribosomal protein L33 [K02913]
  rpmH (NCTC11468_03883): 50S ribosomal protein L34 [K02914]
  rpmI (NCTC11468_01734): Ribosomal protein A [K02916]
  rpmJ (NCTC11468_00148): Ribosomal protein B [K02919]
  rpmJ2 (NCTC11468_01091): 50S ribosomal protein L36 2 [K02919]
